# Chloroalkane and chloroalkene degradation - Celeribacter indicus
KEGG pathway cid00625
Organism: Celeribacter indicus (Prokaryotes > Bacteria > Alphaproteobacteria > Celeribacter)
The steps and any description are KEGG's general ones. This genome's genes are matched to them by orthology.
Class: Metabolism > Xenobiotics biodegradation and metabolism

[Reactions]
Formaldehyde => Formate. Formaldehyde + NAD+ + H2O <=> Formate + NADH + H+ (R00604, EC 1.2.1.46). Catalysed by glutathione-independent formaldehyde dehydrogenase: P73_4400.
Chloroacetaldehyde => Chloroacetic acid. Chloroacetaldehyde + NAD+ + H2O <=> Chloroacetic acid + NADH + H+ (R05286, EC 1.2.1.3). Catalysed by aldehyde dehydrogenase (NAD+): P73_0792, P73_2557, P73_4493, P73_4467.
Chloroacetic acid => Glycolate. Chloroacetic acid + H2O <=> Glycolate + Hydrochloric acid (R05287, EC 3.8.1.2). Catalysed by 2-haloacid dehalogenase: P73_0811, P73_0535.
trans-3-Chloro-2-propene-1-ol => trans-3-Chloroallyl aldehyde. trans-3-Chloro-2-propene-1-ol + NAD+ <=> trans-3-Chloroallyl aldehyde + NADH + H+ (R05233, EC 1.1.1.1). Catalysed by S-(hydroxymethyl)glutathione dehydrogenase / alcohol dehydrogenase: P73_1550, P73_4466; alcohol dehydrogenase, propanol-preferring: P73_0470, P73_4376, P73_4455.
trans-3-Chloroallyl aldehyde => trans-3-Chloroacrylic acid. trans-3-Chloroallyl aldehyde + H2O <=> trans-3-Chloroacrylic acid + 2 H+ (R05237, EC 1.2.1.3). Catalysed by aldehyde dehydrogenase (NAD+): P73_0792, P73_2557, P73_4493, P73_4467.
cis-3-Chloro-2-propene-1-ol => cis-3-Chloroallyl aldehyde. cis-3-Chloro-2-propene-1-ol + NAD+ <=> cis-3-Chloroallyl aldehyde + NADH + H+ (R05234, EC 1.1.1.1). Catalysed by S-(hydroxymethyl)glutathione dehydrogenase / alcohol dehydrogenase: P73_1550, P73_4466; alcohol dehydrogenase, propanol-preferring: P73_0470, P73_4376, P73_4455.
cis-3-Chloroallyl aldehyde => cis-3-Chloroacrylic acid. cis-3-Chloroallyl aldehyde + H2O <=> cis-3-Chloroacrylic acid + 2 H+ (R05238, EC 1.2.1.3). Catalysed by aldehyde dehydrogenase (NAD+): P73_0792, P73_2557, P73_4493, P73_4467.
